Organism: Panicum hallii
Source: MapMan bin assignment (PLAZA 5.0)

Factor (1):
Pahal.3G034200

Factor (1):
Pahal.9G071600

Factor (2):
Pahal.3G021700, Pahal.8G024700

MapMan bin: Photosynthesis > photophosphorylation > cytochrome b6/f complex > assembly > CCS cytochrome f/c6 maturation system (system II)
Identifier: 1.1.2.9.2
Parent bin: Photosynthesis > photophosphorylation > cytochrome b6/f complex > assembly
Child terms with annotated genes: Photosynthesis > photophosphorylation > cytochrome b6/f complex > assembly > CCS cytochrome f/c6 maturation system (system II) > assembly factor (CcsA) (1); Photosynthesis > photophosphorylation > cytochrome b6/f complex > assembly > CCS cytochrome f/c6 maturation system (system II) > assembly factor (Ccs1/CcsB) (1); Photosynthesis > photophosphorylation > cytochrome b6/f complex > assembly > CCS cytochrome f/c6 maturation system (system II) > assembly factor (Ccs5/CcdA) (2)
